Translation factors in Candidatus Profftia tarda

Genome GCF_904848675.1 (Gammaproteobacteria); 11 of 21 orthologous groups present.

- TufA, Translation elongation factor EF-Tu, a GTPase (COG0050): KTT71_RS02055 (WP_216782210.1, 394 aa)
- Pth, Peptidyl-tRNA hydrolase (COG0193; EC 3.1.1.29): KTT71_RS02755 (WP_216782333.1, 206 aa)
  an N-acyl-L-alpha-aminoacyl-tRNA + H2O = an N-acyl-L-amino acid + a tRNA + H(+)
- PrfA, Protein chain release factor RF1 (COG0216): KTT71_RS03175 (WP_216782399.1, 362 aa)
- Efp, Translation elongation factor P (EF-P)/translation initiation factor 5A (eIF-5A) (COG0231): KTT71_RS00810 (WP_216782592.1, 188 aa)
- Tsf, Translation elongation factor EF-Ts (COG0264): KTT71_RS01885 (WP_216782181.1, 285 aa)
- InfC, Translation initiation factor IF-3 (COG0290): KTT71_RS01685 (WP_216782744.1, 180 aa)
- InfA, Translation initiation factor IF-1 (COG0361): KTT71_RS01270 (WP_216782667.1, 72 aa)
- FusA, Translation elongation factor EF-G, a GTPase (COG0480): KTT71_RS02050 (WP_216782209.1, 704 aa)
- InfB, Translation initiation factor IF-2, a GTPase (COG0532): KTT71_RS01740 (WP_216782157.1, 897 aa)
- PrfB, Protein chain release factor PrfB (COG1186): KTT71_RS00305 (WP_216782508.1, 366 aa)
- PrfC, Peptide chain release factor RF-3 (COG4108): KTT71_RS03125 (WP_216782390.1, 529 aa)
Not found in this genome: SUI1 (COG0023), SUI2 (COG1093), GCD2 (COG1184), eRF1 (COG1503), GCD7 (COG1601), TIF6 (COG1976), EFB1 (COG2092), SelB (COG3276), TEF1 (COG5256), GCD11 (COG5257)
